Trehalose biosynthesis in Deminuibacter soli

Class: Glycan biosynthesis. Proteins placed by automatic annotation (unreviewed entries).

Member: alpha,alpha-trehalose-phosphate synthase (UDP-forming) (EC 2.4.1.15). Genes: DXN05_11430 (A0A3E1NJN2)
  D-glucose 6-phosphate + UDP-alpha-D-glucose = alpha,alpha-trehalose 6-phosphate + UDP + H(+) [RHEA:18889]
Other members. Genes: treZ (DXN05_05120, A0A3E1NQY2)
